Organism: Oceanisphaera arctica. Proteins placed by automatic annotation (unreviewed entries).

Sub-pathway: (R)-pantoate from 3-methyl-2-oxobutanoate
Step 1 of 2: 3-methyl-2-oxobutanoate hydroxymethyltransferase (EC 2.1.2.11). Genes: panB (UN63_09370, A0A2P5TLR0)
  (6R)-5,10-methylene-5,6,7,8-tetrahydrofolate + 3-methyl-2-oxobutanoate + H2O = 2-dehydropantoate + (6S)-5,6,7,8-tetrahydrofolate [RHEA:11824]
Step 2 of 2: 2-dehydropantoate 2-reductase (EC 1.1.1.169). Genes: UN63_10130 (A0A2P5TLE4)
  (R)-pantoate + NADP(+) = 2-dehydropantoate + NADPH + H(+) [RHEA:16233]

Sub-pathway: beta-alanine from L-aspartate
Step 1 of 1: aspartate 1-decarboxylase (EC 4.1.1.11). Genes: panD (UN63_09380, A0A2P5TLT0)
  L-aspartate + H(+) = beta-alanine + CO2 [RHEA:19497]

Sub-pathway: (R)-pantothenate from (R)-pantoate and beta-alanine
Step 1 of 1: pantoate--beta-alanine ligase (AMP-forming) (EC 6.3.2.1). Genes: panC (UN63_09375, A0A2P5TLR5)
  (R)-pantoate + beta-alanine + ATP = (R)-pantothenate + AMP + diphosphate + H(+) [RHEA:10912]

Pathway: (R)-pantothenate biosynthesis (cofactor biosynthesis) in Oceanisphaera arctica.
